Organism: Algorimicrobium echini. Proteins placed by automatic annotation (unreviewed entries).

Sub-pathway: lipid IV(A) from (3R)-3-hydroxytetradecanoyl-[acyl-carrier-protein] and UDP-N-acetyl-alpha-D-glucosamine
Step 2 of 6: UDP-3-O-acyl-N-acetylglucosamine deacetylase (EC 3.5.1.108); 3-hydroxyacyl-[acyl-carrier-protein] dehydratase (EC 4.2.1.59). Genes: lpxC (SAMN04487989_102368, A0A1I5AYQ7)
  a UDP-3-O-[(3R)-3-hydroxyacyl]-N-acetyl-alpha-D-glucosamine + H2O = a UDP-3-O-[(3R)-3-hydroxyacyl]-alpha-D-glucosamine + acetate [RHEA:67816]
  a (3R)-hydroxyacyl-[ACP] = a (2E)-enoyl-[ACP] + H2O [RHEA:13097]
Step 6 of 6: tetraacyldisaccharide 4'-kinase (EC 2.7.1.130). Genes: lpxK (SAMN04487989_10666, A0A1I5CXD7)
  a lipid A disaccharide + ATP = a lipid IVA + ADP + H(+) [RHEA:67840]

Pathway: lipid IV(A) biosynthesis (glycolipid biosynthesis) in Algorimicrobium echini.
